Taurine and hypotaurine metabolism - Cellulosimicrobium sp. TH-20
KEGG pathway cet00430
Organism: Cellulosimicrobium sp. TH-20 (Prokaryotes > Bacteria > Actinomycetota > Cellulosimicrobium)
Projected from a reference pathway through KEGG orthologs, so not all of it need apply to this organism.
Class: Metabolism > Metabolism of other amino acids

## Phosphate acetyltransferase-acetate kinase pathway, acetyl-CoA => acetate (module M00579, complete in this genome)
Step 1: Acetyl-CoA <=> Acetyl phosphate. Acetyl-CoA + Orthophosphate <=> CoA + Acetyl phosphate (R00230, EC 2.3.1.8). Catalysed by phosphate acetyltransferase: B8281_17345.
Step 2: Acetyl phosphate <=> Acetate. ATP + Acetate <=> ADP + Acetyl phosphate (R00315, EC 2.7.2.1). Catalysed by acetate kinase: B8281_17350.

## Further reactions
- L-Cysteate => Taurine. L-Cysteate <=> Taurine + CO2 (R01682, EC 4.1.1.15). Catalysed by glutamate decarboxylase: B8281_02605.
- L-Alanine <=> Pyruvate. L-Alanine + NAD+ + H2O <=> Pyruvate + Ammonia + NADH + H+ (R00396, EC 1.4.1.1). Catalysed by alanine dehydrogenase: B8281_12210.
- 3-Sulfino-L-alanine => Hypotaurine. 3-Sulfino-L-alanine <=> Hypotaurine + CO2 (R02466, EC 4.1.1.15). Catalysed by glutamate decarboxylase: B8281_02605.

## Modules complete in this genome
- Phosphate acetyltransferase-acetate kinase pathway, acetyl-CoA => acetate (M00579)
